Glutathione biosynthesis in Gregarina niphandrodes

Class: Sulfur metabolism. Proteins placed by automatic annotation (unreviewed entries).

Sub-pathway: glutathione from L-cysteine and L-glutamate
Step 1 of 2: glutamate--cysteine ligase (EC 6.3.2.2). Genes: GNI_128330 (A0A023B1Q0)
  L-cysteine + L-glutamate + ATP = gamma-L-glutamyl-L-cysteine + ADP + phosphate + H(+) [RHEA:13285]
Step 2 of 2: glutathione synthase (EC 6.3.2.3). Genes: GNI_035190 (A0A023BAS2)
  gamma-L-glutamyl-L-cysteine + glycine + ATP = glutathione + ADP + phosphate + H(+) [RHEA:13557]
